S-adenosyl-L-methionine biosynthesis in Lampropedia cohaerens

Class: Amino-acid biosynthesis. Proteins placed by automatic annotation (unreviewed entries).

Sub-pathway: S-adenosyl-L-methionine from L-methionine
Step 1 of 1: methionine adenosyltransferase (EC 2.5.1.6). Genes: metK (AAV94_00955, A0A0U1Q2P8)
  L-methionine + ATP + H2O = S-adenosyl-L-methionine + phosphate + diphosphate [RHEA:21080]
